Hydrogen sulfide biosynthesis in Paenirhodobacter populi

Class: Sulfur metabolism. Proteins placed by automatic annotation (unreviewed entries).

Sub-pathway: sulfite from sulfate
Step 1 of 3: sulfate adenylyltransferase (EC 2.7.7.4). Genes: cysD (D2T33_07330, A0A443KAF3)
  sulfate + ATP + H(+) = adenosine 5'-phosphosulfate + diphosphate [RHEA:18133]
Step 1 of 3: sulfate adenylyltransferase (EC 2.7.7.4); adenylyl-sulfate kinase (EC 2.7.1.25). Genes: cysN (D2T33_07325, A0A443IYB2)
  sulfate + ATP + H(+) = adenosine 5'-phosphosulfate + diphosphate [RHEA:18133]
  adenosine 5'-phosphosulfate + ATP = 3'-phosphoadenylyl sulfate + ADP + H(+) [RHEA:24152]
